Carnitine biosynthesis in Magnusiomyces paraingens

Class: Amine and polyamine biosynthesis. Proteins placed by automatic annotation (unreviewed entries).

Member: trimethyllysine dioxygenase (EC 1.14.11.8). Genes: SAPINGB_P001705 (A0A5E8B972)
  N(6),N(6),N(6)-trimethyl-L-lysine + 2-oxoglutarate + O2 = (3S)-3-hydroxy-N(6),N(6),N(6)-trimethyl-L-lysine + succinate + CO2 [RHEA:14181]
